Cysteine biosynthesis in Anaerotruncus colihominis VE303-02

Genome GCF_023008305.1 (Clostridia); 3 of 8 orthologous groups present.

- CysI, Sulfite reductase beta subunit (hemoprotein) (COG0155; EC 1.8.1.2): K5I23_RS01695 (WP_024730771.1, 514 aa)
  hydrogen sulfide + 3 NADP(+) + 3 H2O = sulfite + 3 NADPH + 4 H(+)
- CysE, Serine acetyltransferase (COG1045; EC 2.3.1.30): K5I23_RS03815 (WP_050751764.1, 231 aa), K5I23_RS08950 (WP_024729602.1, 186 aa)
  L-serine + acetyl-CoA = O-acetyl-L-serine + CoA
- CysK, Cysteine synthase (COG0031; EC 2.5.1.47): K5I23_RS03895 (WP_006873861.1, 309 aa), K5I23_RS12570 (WP_006876152.1, 310 aa)
  O-acetyl-L-serine + hydrogen sulfide = L-cysteine + acetate
Not found in this genome: CysN (COG2895), MET3 (COG2046), CysC (COG0529), CysH (COG0175), CysJ (COG0369)
